# Glycolysis / Gluconeogenesis - Tatumella ptyseos
KEGG pathway tpty00010
Organism: Tatumella ptyseos (Prokaryotes > Bacteria > Enterobacteria > Tatumella)
The steps and any description are KEGG's general ones. This genome's genes are matched to them by orthology.
Class: Metabolism > Carbohydrate metabolism

Glycolysis is the process of converting glucose into pyruvate and generating small amounts of ATP (energy) and NADH (reducing power). It is a central pathway that produces important precursor metabolites: six-carbon compounds of glucose-6P and fructose-6P and three-carbon compounds of glycerone-P, glyceraldehyde-3P, glycerate-3P, phosphoenolpyruvate, and pyruvate. Acetyl-CoA, another important precursor metabolite, is produced by oxidative decarboxylation of pyruvate. When the enzyme genes of this pathway are examined in completely sequenced genomes, the reaction steps of three-carbon compounds from glycerone-P to pyruvate form a conserved core module, which is found in almost all organisms and which sometimes contains operon structures in bacterial genomes. Gluconeogenesis is a synthesis pathway of glucose from noncarbohydrate precursors. It is essentially a reversal of glycolysis with minor variations of alternative paths.

Glycolysis (Embden-Meyerhof pathway), glucose => pyruvate (module M00001, complete in this genome)
(1) alpha-D-Glucose => alpha-D-Glucose 6-phosphate. ATP + alpha-D-Glucose <=> ADP + alpha-D-Glucose 6-phosphate (R01786, EC 2.7.1.2). Catalysed by glucokinase: glk (NCTC11468_02660).
(2) alpha-D-Glucose 6-phosphate <=> D-Fructose 6-phosphate (R13199, EC 5.3.1.9). Catalysed by glucose-6-phosphate isomerase: pgi (NCTC11468_03422).
(3) D-Fructose 6-phosphate => D-Fructose 1,6-bisphosphate. ATP + D-Fructose 6-phosphate <=> ADP + D-Fructose 1,6-bisphosphate (R00756, EC 2.7.1.11). Catalysed by 6-phosphofructokinase 1: pfkA (NCTC11468_03701).
(4) D-Fructose 1,6-bisphosphate <=> Glycerone phosphate + D-Glyceraldehyde 3-phosphate (R01068, EC 4.1.2.13). Catalysed by fructose-bisphosphate aldolase, class II: fbaA (NCTC11468_00741).
(5) Glycerone phosphate <=> D-Glyceraldehyde 3-phosphate. D-Glyceraldehyde 3-phosphate <=> Glycerone phosphate (R01015, EC 5.3.1.1). Catalysed by triosephosphate isomerase (TIM): tpiA (NCTC11468_03698).
(6) D-Glyceraldehyde 3-phosphate <=> 3-Phospho-D-glyceroyl phosphate. D-Glyceraldehyde 3-phosphate + Orthophosphate + NAD+ <=> 3-Phospho-D-glyceroyl phosphate + NADH + H+ (R01061, EC 1.2.1.12). Catalysed by glyceraldehyde 3-phosphate dehydrogenase (phosphorylating): gapA (NCTC11468_02056).
(7) 3-Phospho-D-glyceroyl phosphate <=> 3-Phospho-D-glycerate. ATP + 3-Phospho-D-glycerate <=> ADP + 3-Phospho-D-glyceroyl phosphate (R01512, EC 2.7.2.3). Catalysed by phosphoglycerate kinase: pgk (NCTC11468_00740).
(8) 3-Phospho-D-glycerate <=> 2-Phospho-D-glycerate. 2-Phospho-D-glycerate <=> 3-Phospho-D-glycerate (R01518, EC 5.4.2.11). Catalysed by 2,3-bisphosphoglycerate-dependent phosphoglycerate mutase: gpmA_2 (NCTC11468_01240); 2,3-bisphosphoglycerate-dependent phosphoglycerate mutase: cobC (NCTC11468_03162).
(9) 2-Phospho-D-glycerate <=> Phosphoenolpyruvate. 2-Phospho-D-glycerate <=> Phosphoenolpyruvate + H2O (R00658, EC 4.2.1.11). Catalysed by enolase 1/2/3: eno (NCTC11468_00889).
(10) Phosphoenolpyruvate => Pyruvate. ATP + Pyruvate <=> ADP + Phosphoenolpyruvate (R00200, EC 2.7.1.40). Catalysed by pyruvate kinase: pykF (NCTC11468_01748), pykA (NCTC11468_02114).

Gluconeogenesis, oxaloacetate => fructose-6P (module M00003, complete in this genome)
(1) Oxaloacetate => Phosphoenolpyruvate. ATP + Oxaloacetate <=> ADP + Phosphoenolpyruvate + CO2 (R00341, EC 4.1.1.49). Catalysed by phosphoenolpyruvate carboxykinase (ATP): pckA (NCTC11468_00071).
(2) Phosphoenolpyruvate <=> 2-Phospho-D-glycerate. Reaction R00658 (eno), as in step 9 of module M00001.
(3) 2-Phospho-D-glycerate <=> 3-Phospho-D-glycerate. Reaction R01518 (gpmA_2, cobC), as in step 8 of module M00001.
(4) 3-Phospho-D-glycerate <=> 3-Phospho-D-glyceroyl phosphate. Reaction R01512 (pgk), as in step 7 of module M00001.
(5) 3-Phospho-D-glyceroyl phosphate <=> D-Glyceraldehyde 3-phosphate. Reaction R01061 (gapA), as in step 6 of module M00001.
(6) D-Glyceraldehyde 3-phosphate <=> Glycerone phosphate. Reaction R01015 (tpiA), as in step 5 of module M00001.
(7) Glycerone phosphate + D-Glyceraldehyde 3-phosphate <=> D-Fructose 1,6-bisphosphate. Reaction R01068 (fbaA), as in step 4 of module M00001.
(8) D-Fructose 1,6-bisphosphate => D-Fructose 6-phosphate. D-Fructose 1,6-bisphosphate + H2O <=> D-Fructose 6-phosphate + Orthophosphate (R00762, EC 3.1.3.11). Catalysed by fructose-1,6-bisphosphatase II: glpX (NCTC11468_03695); fructose-1,6-bisphosphatase I: fbp (NCTC11468_03246).

Pyruvate oxidation, pyruvate => acetyl-CoA (module M00307, complete in this genome)
(1) Pyruvate + Thiamin diphosphate => 2-(alpha-Hydroxyethyl)thiamine diphosphate. Reaction R00014. No gene is listed for this step.
(2) 2-(alpha-Hydroxyethyl)thiamine diphosphate + Enzyme N6-(lipoyl)lysine => [Dihydrolipoyllysine-residue acetyltransferase] S-acetyldihydrolipoyllysine + Thiamin diphosphate. Reaction R03270. No gene is listed for this step.
(3) [Dihydrolipoyllysine-residue acetyltransferase] S-acetyldihydrolipoyllysine <=> Acetyl-CoA + Enzyme N6-(dihydrolipoyl)lysine. Acetyl-CoA + Enzyme N6-(dihydrolipoyl)lysine <=> CoA + [Dihydrolipoyllysine-residue acetyltransferase] S-acetyldihydrolipoyllysine (R02569, EC 2.3.1.12). Catalysed by pyruvate dehydrogenase E2 component (dihydrolipoyllysine-residue acetyltransferase): aceF_2 (NCTC11468_03065).
Alternative to steps 1-3: Pyruvate => Acetyl-CoA. Pyruvate + CoA + NAD+ <=> Acetyl-CoA + CO2 + NADH + H+ (R00209, EC 1.2.1.104). Catalysed by dihydrolipoyl dehydrogenase: lpdA (NCTC11468_03063); pyruvate dehydrogenase E2 component (dihydrolipoyllysine-residue acetyltransferase): aceF_2. Alternatively: 2 Reduced ferredoxin + Acetyl-CoA + CO2 + 2 H+ <=> 2 Oxidized ferredoxin + Pyruvate + CoA (R01196, EC 1.2.7.1). Catalysed by pyruvate-ferredoxin/flavodoxin oxidoreductase: porA (NCTC11468_02467). Alternatively: Pyruvate + CoA + Oxidized flavodoxin <=> Acetyl-CoA + CO2 + Reduced flavodoxin (R10866, EC 1.2.8.1). Catalysed by pyruvate-ferredoxin/flavodoxin oxidoreductase: porA.
(4) Enzyme N6-(dihydrolipoyl)lysine <=> Enzyme N6-(lipoyl)lysine. Enzyme N6-(dihydrolipoyl)lysine + NAD+ <=> Enzyme N6-(lipoyl)lysine + NADH + H+ (R07618, EC 1.8.1.4). Catalysed by dihydrolipoyl dehydrogenase: lpdA.

Further reactions
alpha-D-Glucose <=> beta-D-Glucose (R01602, EC 5.1.3.3). Catalysed by aldose 1-epimerase: galM (NCTC11468_01241).
beta-D-Glucose => beta-D-Glucose 6-phosphate. ATP + beta-D-Glucose <=> ADP + beta-D-Glucose 6-phosphate (R01600, EC 2.7.1.2). Catalysed by glucokinase: glk.
alpha-D-Glucose 6-phosphate <=> beta-D-Glucose 6-phosphate (R02739, EC 5.1.3.15, 5.3.1.9). Catalysed by glucose-6-phosphate 1-epimerase: yeaD (NCTC11468_02057); glucose-6-phosphate isomerase: pgi.
alpha-D-Glucose 6-phosphate <=> beta-D-Fructose 6-phosphate (R02740, EC 5.3.1.9). Catalysed by glucose-6-phosphate isomerase: pgi.
Acetate => Acetyl-CoA. ATP + Acetate + CoA <=> AMP + Diphosphate + Acetyl-CoA (R00235, EC 6.2.1.1). Catalysed by acetyl-CoA synthetase: acs (NCTC11468_03339).
Acetaldehyde <=> Acetate. Acetaldehyde + NAD+ + H2O <=> Acetate + NADH + H+ (R00710, EC 1.2.1.3). Catalysed by aldehyde dehydrogenase (NAD+): puuC_1 (NCTC11468_01854), puuC_3 (NCTC11468_02322).
Ethanol <=> Acetaldehyde. Ethanol + NADP+ <=> Acetaldehyde + NADPH + H+ (R00746, EC 1.1.1.2). Catalysed by alcohol/geraniol dehydrogenase (NADP+): adhC2 (NCTC11468_00471); alcohol dehydrogenase (NADP+): yahK_2 (NCTC11468_03397).
Ethanol <=> Acetaldehyde. Ethanol + NAD+ <=> Acetaldehyde + NADH + H+ (R00754, EC 1.1.1.1). Catalysed by S-(hydroxymethyl)glutathione dehydrogenase / alcohol dehydrogenase: frmA (NCTC11468_03311); acetaldehyde dehydrogenase / alcohol dehydrogenase: adhE (NCTC11468_02038); alcohol dehydrogenase, propanol-preferring: adhA (NCTC11468_00995).
D-Glucose 1-phosphate => alpha-D-Glucose. D-Glucose 1-phosphate + H2O <=> alpha-D-Glucose + Orthophosphate (R00947, EC 3.1.3.10). Catalysed by glucose-1-phosphatase: agp (NCTC11468_01408); glucose-1-phosphatase: yihX (NCTC11468_03849).
D-Glucose 1-phosphate <=> alpha-D-Glucose 6-phosphate (R00959, EC 5.4.2.2). Catalysed by phosphoglucomutase: pgm (NCTC11468_01197).
D-Glucose => alpha-D-Glucose 6-phosphate. Protein N(pi)-phospho-L-histidine + D-Glucose <=> Protein histidine + alpha-D-Glucose 6-phosphate (R02738, EC 2.7.1.199). Catalysed by sugar PTS system EIIA component: crr (NCTC11468_02689).
Salicin => Salicin 6-phosphate. Protein N(pi)-phospho-L-histidine + Salicin <=> Protein histidine + Salicin 6-phosphate (R04394, EC 2.7.1.-). Catalysed by sugar PTS system EIIA component: crr.
Salicin 6-phosphate => beta-D-Glucose 6-phosphate. Salicin 6-phosphate + H2O <=> Salicyl alcohol + beta-D-Glucose 6-phosphate (R05134, EC 3.2.1.86). Catalysed by 6-phospho-beta-glucosidase: chbF (NCTC11468_00822); 6-phospho-beta-glucosidase: bglH (NCTC11468_03132).
Arbutin => Arbutin 6-phosphate. Protein N(pi)-phospho-L-histidine + Arbutin <=> Protein histidine + Arbutin 6-phosphate (R05132, EC 2.7.1.-). Catalysed by sugar PTS system EIIA component: crr.
Arbutin 6-phosphate => beta-D-Glucose 6-phosphate. Arbutin 6-phosphate + H2O <=> Hydroquinone + beta-D-Glucose 6-phosphate (R05133, EC 3.2.1.86). Catalysed by 6-phospho-beta-glucosidase: chbF; 6-phospho-beta-glucosidase: bglH.

Modules complete in this genome
Glycolysis, core module involving three-carbon compounds (M00002)
Gluconeogenesis, oxaloacetate => fructose-6P (M00003)
Glycolysis (Embden-Meyerhof pathway), glucose => pyruvate (M00001)
Pyruvate oxidation, pyruvate => acetyl-CoA (M00307)
